Galactose metabolism - Pelolinea submarina
KEGG pathway psub00052
Organism: Pelolinea submarina (Prokaryotes > Bacteria > Chloroflexota > Pelolinea)
Projected from a reference pathway through KEGG orthologs, so not all of it need apply to this organism.
Class: Metabolism > Carbohydrate metabolism

[UDP-Gal biosynthesis, Gal => UDP-Gal (module M00554, complete in this genome)]
1. alpha-D-Galactose => alpha-D-Galactose 1-phosphate. ATP + alpha-D-Galactose <=> ADP + alpha-D-Galactose 1-phosphate (R01092, EC 2.7.1.6). Catalysed by galactokinase: Pelsub_P0721, Pelsub_P2081, Pelsub_P3010.
2. alpha-D-Galactose 1-phosphate <=> UDP-alpha-D-galactose. UDP-glucose + alpha-D-Galactose 1-phosphate <=> D-Glucose 1-phosphate + UDP-alpha-D-galactose (R00955, EC 2.7.7.12). Catalysed by UDPglucose--hexose-1-phosphate uridylyltransferase: Pelsub_P1883, Pelsub_P2080.

[Further reactions]
* UDP-alpha-D-galactose <=> UDP-glucose. UDP-glucose <=> UDP-alpha-D-galactose (R00291, EC 5.1.3.2). Catalysed by UDP-glucose 4-epimerase: Pelsub_P0281, Pelsub_P0351, Pelsub_P2676.
* D-Tagatose 6-phosphate <=> D-Tagatose 1,6-bisphosphate. D-Tagatose 6-phosphate + ATP <=> D-Tagatose 1,6-bisphosphate + ADP (R03236, EC 2.7.1.11). Catalysed by 6-phosphofructokinase 1: Pelsub_P1849; ATP-dependent phosphofructokinase / diphosphate-dependent phosphofructokinase: Pelsub_P1726, Pelsub_P2793.
* D-Tagatose 1,6-bisphosphate <=> Glycerone phosphate + D-Glyceraldehyde 3-phosphate (R01069, EC 4.1.2.40). Catalysed by tagatose 1,6-diphosphate aldolase: Pelsub_P2306; D-tagatose-1,6-bisphosphate aldolase subunit GatZ/KbaZ: Pelsub_P2307.
* D-Tagatose 6-phosphate <=> D-Tagatose 1,6-bisphosphate. CTP + D-Tagatose 6-phosphate <=> CDP + D-Tagatose 1,6-bisphosphate (R03237, EC 2.7.1.11). Catalysed by 6-phosphofructokinase 1: Pelsub_P1849.
* D-Tagatose 6-phosphate <=> D-Tagatose 1,6-bisphosphate. UTP + D-Tagatose 6-phosphate <=> UDP + D-Tagatose 1,6-bisphosphate (R03238, EC 2.7.1.11). Catalysed by 6-phosphofructokinase 1: Pelsub_P1849.
* D-Tagatose 6-phosphate <=> D-Tagatose 1,6-bisphosphate. ITP + D-Tagatose 6-phosphate <=> IDP + D-Tagatose 1,6-bisphosphate (R03239, EC 2.7.1.11). Catalysed by 6-phosphofructokinase 1: Pelsub_P1849.
* Galactitol => Galactitol 1-phosphate. Galactitol + Protein N(pi)-phospho-L-histidine <=> Galactitol 1-phosphate + Protein histidine (R05570, EC 2.7.1.200). Catalysed by galactitol PTS system EIIA component: Pelsub_P0312, Pelsub_P0738, Pelsub_P0750, Pelsub_P1379, Pelsub_P2149, Pelsub_P2509, Pelsub_P2851; galactitol PTS system EIIB component: Pelsub_P0310, Pelsub_P0740, Pelsub_P0751, Pelsub_P1380, Pelsub_P2510, Pelsub_P2513; galactitol PTS system EIIC component: Pelsub_P0309, Pelsub_P0749, Pelsub_P2512, Pelsub_P2850.
* D-Galactose <=> D-Tagatose (R13545, EC 5.3.1.4). Catalysed by L-arabinose isomerase: Pelsub_P0687, Pelsub_P3002.
* alpha-D-Glucose <=> alpha-D-Glucose 6-phosphate. ATP + alpha-D-Glucose <=> ADP + alpha-D-Glucose 6-phosphate (R01786, EC 2.7.1.2). Catalysed by glucokinase: Pelsub_P0336, Pelsub_P0949, Pelsub_P1468.
* alpha-D-Galactosyl-(1->3)-1D-myo-inositol <=> D-Galactose + myo-Inositol. alpha-D-Galactosyl-(1->3)-1D-myo-inositol + H2O <=> myo-Inositol + D-Galactose (R01194, EC 3.2.1.22). Catalysed by alpha-galactosidase: Pelsub_P2230.
* Raffinose => Sucrose. Raffinose + H2O <=> D-Galactose + Sucrose (R01103, EC 3.2.1.22). Catalysed by alpha-galactosidase: Pelsub_P2230.
* Sucrose => D-Glucose + D-Fructose. Sucrose + H2O <=> D-Fructose + D-Glucose (R00801, EC 3.2.1.20, 3.2.1.26). Catalysed by alpha-glucosidase: Pelsub_P2372; beta-fructofuranosidase: Pelsub_P1882.
* Raffinose => Melibiose. Raffinose + H2O <=> Melibiose + D-Fructose (R02410, EC 3.2.1.26). Catalysed by beta-fructofuranosidase: Pelsub_P1882.
* Melibiose => D-Galactose + D-Glucose. Melibiose + H2O <=> D-Galactose + D-Glucose (R01101, EC 3.2.1.22). Catalysed by alpha-galactosidase: Pelsub_P2230.
* Stachyose => D-Galactose + Raffinose. Stachyose + H2O <=> Raffinose + D-Galactose (R03634, EC 3.2.1.22). Catalysed by alpha-galactosidase: Pelsub_P2230.
* Stachyose => D-Gal alpha 1->6D-Gal alpha 1->6D-Glucose. Stachyose + H2O <=> D-Gal alpha 1->6D-Gal alpha 1->6D-Glucose + D-Fructose (R03635, EC 3.2.1.26). Catalysed by beta-fructofuranosidase: Pelsub_P1882.
* D-Gal alpha 1->6D-Gal alpha 1->6D-Glucose => Melibiose + D-Galactose. D-Gal alpha 1->6D-Gal alpha 1->6D-Glucose + H2O <=> D-Galactose + Melibiose (R05549, EC 3.2.1.22). Catalysed by alpha-galactosidase: Pelsub_P2230.
* 3-beta-D-Galactosyl-sn-glycerol <=> Glycerol + D-Galactose. 3-beta-D-Galactosyl-sn-glycerol + H2O <=> D-Galactose + Glycerol (R01104, EC 3.2.1.22). Catalysed by alpha-galactosidase: Pelsub_P2230.
* Epimelibiose <=> D-Mannose + D-Galactose. Epimelibiose + H2O <=> D-Mannose + D-Galactose (R01329, EC 3.2.1.22). Catalysed by alpha-galactosidase: Pelsub_P2230.
* Melibiitol <=> D-Sorbitol + D-Galactose. Melibiitol + H2O <=> D-Sorbitol + D-Galactose (R02926, EC 3.2.1.22). Catalysed by alpha-galactosidase: Pelsub_P2230.

[Modules complete in this genome]
* UDP-Gal biosynthesis, Gal => UDP-Gal (M00554)
